Reactions with no subsystem in Saccharomyces cerevisiae S288C (part 10 of 21)
Subsystem of ecYeastGEM_batch (ecModels, model), a genome-scale metabolic model of Saccharomyces cerevisiae S288C. It holds 4361 reactions and 1138 genes.

1973. IPC synthase (PI (1-16:0, 2-18:1) ceramide-2' (C24)) (No1)
   ceramide-2' (C24) [Golgi] + 1-phosphatidyl-1D-myo-inositol (1-16:0, 2-18:1) [Golgi membrane] + 2.8144e-07 prot_P36107 [cytoplasm] + 2.8144e-07 prot_Q06346 [cytoplasm] -> inositol-P-ceramide B' (C24) [Golgi] + diglyceride (1-16:0, 2-18:1) [Golgi membrane]
   Genes: KEI1 and AUR1

1974. IPC synthase (PI (1-16:1, 2-18:1) ceramide-2' (C24)) (No1)
   ceramide-2' (C24) [Golgi] + 1-phosphatidyl-1D-myo-inositol (1-16:1, 2-18:1) [Golgi membrane] + 2.8144e-07 prot_P36107 [cytoplasm] + 2.8144e-07 prot_Q06346 [cytoplasm] -> inositol-P-ceramide B' (C24) [Golgi] + diglyceride (1-16:1, 2-18:1) [Golgi membrane]
   Genes: KEI1 and AUR1

1975. IPC synthase (PI (1-18:0, 2-18:1) ceramide-2' (C24)) (No1)
   ceramide-2' (C24) [Golgi] + 1-phosphatidyl-1D-myo-inositol (1-18:0, 2-18:1) [Golgi membrane] + 2.8144e-07 prot_P36107 [cytoplasm] + 2.8144e-07 prot_Q06346 [cytoplasm] -> inositol-P-ceramide B' (C24) [Golgi] + diglyceride (1-18:0, 2-18:1) [Golgi membrane]
   Genes: KEI1 and AUR1

1976. IPC synthase (PI (1-18:1, 2-18:1) ceramide-2' (C24)) (No1)
   ceramide-2' (C24) [Golgi] + 1-phosphatidyl-1D-myo-inositol (1-18:1, 2-18:1) [Golgi membrane] + 2.8144e-07 prot_P36107 [cytoplasm] + 2.8144e-07 prot_Q06346 [cytoplasm] -> inositol-P-ceramide B' (C24) [Golgi] + diglyceride (1-18:1, 2-18:1) [Golgi membrane]
   Genes: KEI1 and AUR1

1977. IPC synthase (PI (1-16:0, 2-16:1) ceramide-2' (C26)) (No1)
   ceramide-2' (C26) [Golgi] + 1-phosphatidyl-1D-myo-inositol (1-16:0, 2-16:1) [Golgi membrane] + 2.8144e-07 prot_P36107 [cytoplasm] + 2.8144e-07 prot_Q06346 [cytoplasm] -> inositol-P-ceramide B' (C26) [Golgi] + diglyceride (1-16:0, 2-16:1) [Golgi membrane]
   Genes: KEI1 and AUR1

1978. inositol-P-ceramide B' (C26) [Golgi] SLIME rxn
   inositol-P-ceramide B' (C26) [Golgi] -> 0.938317 inositol-P-ceramide backbone [Golgi] + 0.284483 C18:0 chain [cytoplasm] + 0.396698 C26:0 chain [cytoplasm]
   Note: NOTES: pseudo-reaction part of the SLIMEr formalism (PR #112); units in mg/gDWh

1979. IPC transport
   inositol-P-ceramide B' (C26) [Golgi] -> inositol-P-ceramide B' (C26) [endoplasmic reticulum]

1980. IPC transport (reversible)
   inositol-P-ceramide B' (C26) [endoplasmic reticulum] -> inositol-P-ceramide B' (C26) [Golgi]

1981. IPC synthase (PI (1-16:1, 2-16:1) ceramide-2' (C26)) (No1)
   ceramide-2' (C26) [Golgi] + 1-phosphatidyl-1D-myo-inositol (1-16:1, 2-16:1) [Golgi membrane] + 2.8144e-07 prot_P36107 [cytoplasm] + 2.8144e-07 prot_Q06346 [cytoplasm] -> inositol-P-ceramide B' (C26) [Golgi] + diglyceride (1-16:1, 2-16:1) [Golgi membrane]
   Genes: KEI1 and AUR1

1982. IPC synthase (PI (1-18:0, 2-16:1) ceramide-2' (C26)) (No1)
   ceramide-2' (C26) [Golgi] + 1-phosphatidyl-1D-myo-inositol (1-18:0, 2-16:1) [Golgi membrane] + 2.8144e-07 prot_P36107 [cytoplasm] + 2.8144e-07 prot_Q06346 [cytoplasm] -> inositol-P-ceramide B' (C26) [Golgi] + diglyceride (1-18:0, 2-16:1) [Golgi membrane]
   Genes: KEI1 and AUR1

1983. IPC synthase (PI (1-18:1, 2-16:1) ceramide-2' (C26)) (No1)
   ceramide-2' (C26) [Golgi] + 1-phosphatidyl-1D-myo-inositol (1-18:1, 2-16:1) [Golgi membrane] + 2.8144e-07 prot_P36107 [cytoplasm] + 2.8144e-07 prot_Q06346 [cytoplasm] -> inositol-P-ceramide B' (C26) [Golgi] + diglyceride (1-18:1, 2-16:1) [Golgi membrane]
   Genes: KEI1 and AUR1

1984. IPC synthase (PI (1-16:0, 2-18:1) ceramide-2' (C26)) (No1)
   ceramide-2' (C26) [Golgi] + 1-phosphatidyl-1D-myo-inositol (1-16:0, 2-18:1) [Golgi membrane] + 2.8144e-07 prot_P36107 [cytoplasm] + 2.8144e-07 prot_Q06346 [cytoplasm] -> inositol-P-ceramide B' (C26) [Golgi] + diglyceride (1-16:0, 2-18:1) [Golgi membrane]
   Genes: KEI1 and AUR1

1985. IPC synthase (PI (1-16:1, 2-18:1) ceramide-2' (C26)) (No1)
   ceramide-2' (C26) [Golgi] + 1-phosphatidyl-1D-myo-inositol (1-16:1, 2-18:1) [Golgi membrane] + 2.8144e-07 prot_P36107 [cytoplasm] + 2.8144e-07 prot_Q06346 [cytoplasm] -> inositol-P-ceramide B' (C26) [Golgi] + diglyceride (1-16:1, 2-18:1) [Golgi membrane]
   Genes: KEI1 and AUR1

1986. IPC synthase (PI (1-18:0, 2-18:1) ceramide-2' (C26)) (No1)
   ceramide-2' (C26) [Golgi] + 1-phosphatidyl-1D-myo-inositol (1-18:0, 2-18:1) [Golgi membrane] + 2.8144e-07 prot_P36107 [cytoplasm] + 2.8144e-07 prot_Q06346 [cytoplasm] -> inositol-P-ceramide B' (C26) [Golgi] + diglyceride (1-18:0, 2-18:1) [Golgi membrane]
   Genes: KEI1 and AUR1

1987. IPC synthase (PI (1-18:1, 2-18:1) ceramide-2' (C26)) (No1)
   ceramide-2' (C26) [Golgi] + 1-phosphatidyl-1D-myo-inositol (1-18:1, 2-18:1) [Golgi membrane] + 2.8144e-07 prot_P36107 [cytoplasm] + 2.8144e-07 prot_Q06346 [cytoplasm] -> inositol-P-ceramide B' (C26) [Golgi] + diglyceride (1-18:1, 2-18:1) [Golgi membrane]
   Genes: KEI1 and AUR1

1988. IPC synthase (PI (1-16:0, 2-16:1) ceramide-2 (C24)) (No1)
   ceramide-2 (C24) [Golgi] + 1-phosphatidyl-1D-myo-inositol (1-16:0, 2-16:1) [Golgi membrane] + 2.8144e-07 prot_P36107 [cytoplasm] + 2.8144e-07 prot_Q06346 [cytoplasm] -> inositol-P-ceramide B (C24) [Golgi] + diglyceride (1-16:0, 2-16:1) [Golgi membrane]
   Genes: KEI1 and AUR1

1989. inositol-P-ceramide B (C24) [Golgi] SLIME rxn
   inositol-P-ceramide B (C24) [Golgi] -> 0.910264 inositol-P-ceramide backbone [Golgi] + 0.284483 C18:0 chain [cytoplasm] + 0.368644 C24:0 chain [cytoplasm]
   Note: NOTES: pseudo-reaction part of the SLIMEr formalism (PR #112); units in mg/gDWh

1990. IPC transport
   inositol-P-ceramide B (C24) [Golgi] -> inositol-P-ceramide B (C24) [endoplasmic reticulum]

1991. IPC transport (reversible)
   inositol-P-ceramide B (C24) [endoplasmic reticulum] -> inositol-P-ceramide B (C24) [Golgi]

1992. IPC synthase (PI (1-16:1, 2-16:1) ceramide-2 (C24)) (No1)
   ceramide-2 (C24) [Golgi] + 1-phosphatidyl-1D-myo-inositol (1-16:1, 2-16:1) [Golgi membrane] + 2.8144e-07 prot_P36107 [cytoplasm] + 2.8144e-07 prot_Q06346 [cytoplasm] -> inositol-P-ceramide B (C24) [Golgi] + diglyceride (1-16:1, 2-16:1) [Golgi membrane]
   Genes: KEI1 and AUR1

1993. IPC synthase (PI (1-18:0, 2-16:1) ceramide-2 (C24)) (No1)
   ceramide-2 (C24) [Golgi] + 1-phosphatidyl-1D-myo-inositol (1-18:0, 2-16:1) [Golgi membrane] + 2.8144e-07 prot_P36107 [cytoplasm] + 2.8144e-07 prot_Q06346 [cytoplasm] -> inositol-P-ceramide B (C24) [Golgi] + diglyceride (1-18:0, 2-16:1) [Golgi membrane]
   Genes: KEI1 and AUR1

1994. IPC synthase (PI (1-18:1, 2-16:1) ceramide-2 (C24)) (No1)
   ceramide-2 (C24) [Golgi] + 1-phosphatidyl-1D-myo-inositol (1-18:1, 2-16:1) [Golgi membrane] + 2.8144e-07 prot_P36107 [cytoplasm] + 2.8144e-07 prot_Q06346 [cytoplasm] -> inositol-P-ceramide B (C24) [Golgi] + diglyceride (1-18:1, 2-16:1) [Golgi membrane]
   Genes: KEI1 and AUR1

1995. IPC synthase (PI (1-16:0, 2-18:1) ceramide-2 (C24)) (No1)
   ceramide-2 (C24) [Golgi] + 1-phosphatidyl-1D-myo-inositol (1-16:0, 2-18:1) [Golgi membrane] + 2.8144e-07 prot_P36107 [cytoplasm] + 2.8144e-07 prot_Q06346 [cytoplasm] -> inositol-P-ceramide B (C24) [Golgi] + diglyceride (1-16:0, 2-18:1) [Golgi membrane]
   Genes: KEI1 and AUR1

1996. IPC synthase (PI (1-16:1, 2-18:1) ceramide-2 (C24)) (No1)
   ceramide-2 (C24) [Golgi] + 1-phosphatidyl-1D-myo-inositol (1-16:1, 2-18:1) [Golgi membrane] + 2.8144e-07 prot_P36107 [cytoplasm] + 2.8144e-07 prot_Q06346 [cytoplasm] -> inositol-P-ceramide B (C24) [Golgi] + diglyceride (1-16:1, 2-18:1) [Golgi membrane]
   Genes: KEI1 and AUR1

1997. IPC synthase (PI (1-18:0, 2-18:1) ceramide-2 (C24)) (No1)
   ceramide-2 (C24) [Golgi] + 1-phosphatidyl-1D-myo-inositol (1-18:0, 2-18:1) [Golgi membrane] + 2.8144e-07 prot_P36107 [cytoplasm] + 2.8144e-07 prot_Q06346 [cytoplasm] -> inositol-P-ceramide B (C24) [Golgi] + diglyceride (1-18:0, 2-18:1) [Golgi membrane]
   Genes: KEI1 and AUR1

1998. IPC synthase (PI (1-18:1, 2-18:1) ceramide-2 (C24)) (No1)
   ceramide-2 (C24) [Golgi] + 1-phosphatidyl-1D-myo-inositol (1-18:1, 2-18:1) [Golgi membrane] + 2.8144e-07 prot_P36107 [cytoplasm] + 2.8144e-07 prot_Q06346 [cytoplasm] -> inositol-P-ceramide B (C24) [Golgi] + diglyceride (1-18:1, 2-18:1) [Golgi membrane]
   Genes: KEI1 and AUR1

1999. IPC synthase (PI (1-16:0, 2-16:1) ceramide-2 (C26)) (No1)
   ceramide-2 (C26) [Golgi] + 1-phosphatidyl-1D-myo-inositol (1-16:0, 2-16:1) [Golgi membrane] + 2.8144e-07 prot_P36107 [cytoplasm] + 2.8144e-07 prot_Q06346 [cytoplasm] -> inositol-P-ceramide B (C26) [Golgi] + diglyceride (1-16:0, 2-16:1) [Golgi membrane]
   Genes: KEI1 and AUR1

2000. inositol-P-ceramide B (C26) [Golgi] SLIME rxn
   inositol-P-ceramide B (C26) [Golgi] -> 0.938317 inositol-P-ceramide backbone [Golgi] + 0.284483 C18:0 chain [cytoplasm] + 0.396698 C26:0 chain [cytoplasm]
   Note: NOTES: pseudo-reaction part of the SLIMEr formalism (PR #112); units in mg/gDWh

2001. IPC transport
   inositol-P-ceramide B (C26) [Golgi] -> inositol-P-ceramide B (C26) [endoplasmic reticulum]

2002. IPC transport (reversible)
   inositol-P-ceramide B (C26) [endoplasmic reticulum] -> inositol-P-ceramide B (C26) [Golgi]

2003. IPC synthase (PI (1-16:1, 2-16:1) ceramide-2 (C26)) (No1)
   ceramide-2 (C26) [Golgi] + 1-phosphatidyl-1D-myo-inositol (1-16:1, 2-16:1) [Golgi membrane] + 2.8144e-07 prot_P36107 [cytoplasm] + 2.8144e-07 prot_Q06346 [cytoplasm] -> inositol-P-ceramide B (C26) [Golgi] + diglyceride (1-16:1, 2-16:1) [Golgi membrane]
   Genes: KEI1 and AUR1

2004. IPC synthase (PI (1-18:0, 2-16:1) ceramide-2 (C26)) (No1)
   ceramide-2 (C26) [Golgi] + 1-phosphatidyl-1D-myo-inositol (1-18:0, 2-16:1) [Golgi membrane] + 2.8144e-07 prot_P36107 [cytoplasm] + 2.8144e-07 prot_Q06346 [cytoplasm] -> inositol-P-ceramide B (C26) [Golgi] + diglyceride (1-18:0, 2-16:1) [Golgi membrane]
   Genes: KEI1 and AUR1

2005. IPC synthase (PI (1-18:1, 2-16:1) ceramide-2 (C26)) (No1)
   ceramide-2 (C26) [Golgi] + 1-phosphatidyl-1D-myo-inositol (1-18:1, 2-16:1) [Golgi membrane] + 2.8144e-07 prot_P36107 [cytoplasm] + 2.8144e-07 prot_Q06346 [cytoplasm] -> inositol-P-ceramide B (C26) [Golgi] + diglyceride (1-18:1, 2-16:1) [Golgi membrane]
   Genes: KEI1 and AUR1

2006. IPC synthase (PI (1-16:0, 2-18:1) ceramide-2 (C26)) (No1)
   ceramide-2 (C26) [Golgi] + 1-phosphatidyl-1D-myo-inositol (1-16:0, 2-18:1) [Golgi membrane] + 2.8144e-07 prot_P36107 [cytoplasm] + 2.8144e-07 prot_Q06346 [cytoplasm] -> inositol-P-ceramide B (C26) [Golgi] + diglyceride (1-16:0, 2-18:1) [Golgi membrane]
   Genes: KEI1 and AUR1

2007. IPC synthase (PI (1-16:1, 2-18:1) ceramide-2 (C26)) (No1)
   ceramide-2 (C26) [Golgi] + 1-phosphatidyl-1D-myo-inositol (1-16:1, 2-18:1) [Golgi membrane] + 2.8144e-07 prot_P36107 [cytoplasm] + 2.8144e-07 prot_Q06346 [cytoplasm] -> inositol-P-ceramide B (C26) [Golgi] + diglyceride (1-16:1, 2-18:1) [Golgi membrane]
   Genes: KEI1 and AUR1

2008. IPC synthase (PI (1-18:0, 2-18:1) ceramide-2 (C26)) (No1)
   ceramide-2 (C26) [Golgi] + 1-phosphatidyl-1D-myo-inositol (1-18:0, 2-18:1) [Golgi membrane] + 2.8144e-07 prot_P36107 [cytoplasm] + 2.8144e-07 prot_Q06346 [cytoplasm] -> inositol-P-ceramide B (C26) [Golgi] + diglyceride (1-18:0, 2-18:1) [Golgi membrane]
   Genes: KEI1 and AUR1

2009. IPC synthase (PI (1-18:1, 2-18:1) ceramide-2 (C26)) (No1)
   ceramide-2 (C26) [Golgi] + 1-phosphatidyl-1D-myo-inositol (1-18:1, 2-18:1) [Golgi membrane] + 2.8144e-07 prot_P36107 [cytoplasm] + 2.8144e-07 prot_Q06346 [cytoplasm] -> inositol-P-ceramide B (C26) [Golgi] + diglyceride (1-18:1, 2-18:1) [Golgi membrane]
   Genes: KEI1 and AUR1

2010. IPC synthase (PI (1-16:0, 2-16:1) ceramide-3 (C24)) (No1)
   ceramide-3 (C24) [Golgi] + 1-phosphatidyl-1D-myo-inositol (1-16:0, 2-16:1) [Golgi membrane] + 2.8144e-07 prot_P36107 [cytoplasm] + 2.8144e-07 prot_Q06346 [cytoplasm] -> inositol-P-ceramide C (C24) [Golgi] + diglyceride (1-16:0, 2-16:1) [Golgi membrane]
   Genes: KEI1 and AUR1

2011. inositol-P-ceramide C (C24) [Golgi] SLIME rxn
   inositol-P-ceramide C (C24) [Golgi] -> 0.926263 inositol-P-ceramide backbone [Golgi] + 0.284483 C18:0 chain [cytoplasm] + 0.368644 C24:0 chain [cytoplasm]
   Note: NOTES: pseudo-reaction part of the SLIMEr formalism (PR #112); units in mg/gDWh

2012. IPC transport
   inositol-P-ceramide C (C24) [Golgi] -> inositol-P-ceramide C (C24) [endoplasmic reticulum]

2013. IPC transport (reversible)
   inositol-P-ceramide C (C24) [endoplasmic reticulum] -> inositol-P-ceramide C (C24) [Golgi]

2014. IPC synthase (PI (1-16:1, 2-16:1) ceramide-3 (C24)) (No1)
   ceramide-3 (C24) [Golgi] + 1-phosphatidyl-1D-myo-inositol (1-16:1, 2-16:1) [Golgi membrane] + 2.8144e-07 prot_P36107 [cytoplasm] + 2.8144e-07 prot_Q06346 [cytoplasm] -> inositol-P-ceramide C (C24) [Golgi] + diglyceride (1-16:1, 2-16:1) [Golgi membrane]
   Genes: KEI1 and AUR1

2015. draw_prot_P36126
   195.202 prot_pool -> prot_P36126  (cytoplasm)
   Genes: SPO14

2016. draw_prot_P36136
   31.0217 prot_pool -> prot_P36136  (cytoplasm)
   Genes: SHB17

2017. draw_prot_P36143
   69.7231 prot_pool -> prot_P36143  (cytoplasm)
   Genes: GLG1

2018. draw_prot_P36148
   83.6441 prot_pool -> prot_P36148  (cytoplasm)
   Genes: GPT2

2019. draw_prot_P36150
   66.1245 prot_pool -> prot_P36150  (cytoplasm)
   Genes: MET1

2020. draw_prot_P36156
   43.2731 prot_pool -> prot_P36156  (cytoplasm)
   Genes: ECM4

2021. draw_prot_P36165
   102.716 prot_pool -> prot_P36165  (cytoplasm)
   Genes: TGL4

2022. draw_prot_P36421
   44.0194 prot_pool -> prot_P36421  (cytoplasm)
   Genes: TYS1

2023. draw_prot_P36973
   19.9857 prot_pool -> prot_P36973  (cytoplasm)
   Genes: APT2

2024. draw_prot_P37012
   63.0877 prot_pool -> prot_P37012  (cytoplasm)
   Genes: PGM2

2025. draw_prot_P37254
   88.5432 prot_pool -> prot_P37254  (cytoplasm)
   Genes: ABZ1

2026. draw_prot_P37291
   52.2179 prot_pool -> prot_P37291  (cytoplasm)
   Genes: SHM2

2027. draw_prot_P37292
   53.6859 prot_pool -> prot_P37292  (cytoplasm)
   Genes: SHM1

2028. draw_prot_P37293
   32.8041 prot_pool -> prot_P37293  (cytoplasm)
   Genes: NAT2

2029. draw_prot_P37296
   101.66 prot_pool -> prot_P37296  (cytoplasm)
   Genes: STV1

2030. draw_prot_P37297
   214.605 prot_pool -> prot_P37297  (cytoplasm)
   Genes: STT4

2031. draw_prot_P37298
   20.2484 prot_pool -> prot_P37298  (cytoplasm)
   Genes: SDH4

2032. draw_prot_P37299
   8.5929 prot_pool -> prot_P37299  (cytoplasm)
   Genes: QCR10

2033. draw_prot_P37303
   42.8146 prot_pool -> prot_P37303  (cytoplasm)
   Genes: GLY1

2034. draw_prot_P38009
   65.2627 prot_pool -> prot_P38009  (cytoplasm)
   Genes: ADE17

2035. draw_prot_P38013
   19.1144 prot_pool -> prot_P38013  (cytoplasm)
   Genes: AHP1

2036. draw_prot_P38063
   35.7197 prot_pool -> prot_P38063  (cytoplasm)
   Genes: PRS4

2037. draw_prot_P38066
   38.3316 prot_pool -> prot_P38066  (cytoplasm)
   Genes: RIB1

2038. draw_prot_P38067
   54.1885 prot_pool -> prot_P38067  (cytoplasm)
   Genes: UGA2

2039. draw_prot_P38071
   42.0663 prot_pool -> prot_P38071  (cytoplasm)
   Genes: ETR1

2040. draw_prot_P38074
   39.7856 prot_pool -> prot_P38074  (cytoplasm)
   Genes: HMT1

2041. draw_prot_P38075
   26.9079 prot_pool -> prot_P38075  (cytoplasm)
   Genes: PDX3

2042. draw_prot_P38077
   34.3502 prot_pool -> prot_P38077  (cytoplasm)
   Genes: ATP3

2043. draw_prot_P38088
   78.1834 prot_pool -> prot_P38088  (cytoplasm)
   Genes: GRS1

2044. draw_prot_P38113
   37.6476 prot_pool -> prot_P38113  (cytoplasm)
   Genes: ADH5

2045. draw_prot_P38115
   38.8831 prot_pool -> prot_P38115  (cytoplasm)
   Genes: ARA1

2046. draw_prot_P38122
   34.4645 prot_pool -> prot_P38122  (cytoplasm)
   Genes: ECM31

2047. draw_prot_P38130
   47.4818 prot_pool -> prot_P38130  (cytoplasm)
   Genes: KTR3

2048. draw_prot_P38131
   54.5553 prot_pool -> prot_P38131  (cytoplasm)
   Genes: KTR4

2049. draw_prot_P38137
   60.4879 prot_pool -> prot_P38137  (cytoplasm)
   Genes: PCS60

2050. oxalate:CoA ligase (AMP-forming) (No1)
   ATP [peroxisome] + CoA [peroxisome] + Oxalate [peroxisome] + 4.6296e-06 prot_P38137 [cytoplasm] -> AMP [peroxisome] + diphosphate [peroxisome] + Oxalyl-CoA [peroxisome]
   Genes: PCS60

2051. oxalate:CoA ligase (AMP-forming) (reversible) (No1)
   AMP [peroxisome] + diphosphate [peroxisome] + Oxalyl-CoA [peroxisome] + 3.5162e-06 prot_P38137 [cytoplasm] -> ATP [peroxisome] + CoA [peroxisome] + Oxalate [peroxisome]
   Genes: PCS60

2052. draw_prot_P38138
   110.265 prot_pool -> prot_P38138  (cytoplasm)
   Genes: ROT2

2053. draw_prot_P38139
   43.2863 prot_pool -> prot_P38139  (cytoplasm)
   Genes: LDH1

2054. draw_prot_P38143
   18.4058 prot_pool -> prot_P38143  (cytoplasm)
   Genes: GPX2

2055. draw_prot_P38145
   26.1954 prot_pool -> prot_P38145  (cytoplasm)
   Genes: RIB5

2056. draw_prot_P38149
   98.0697 prot_pool -> prot_P38149  (cytoplasm)
   Genes: DUG2

2057. draw_prot_P38158
   68.1414 prot_pool -> prot_P38158  (cytoplasm)
   Genes: MAL32

2058. draw_prot_P38169
   52.4291 prot_pool -> prot_P38169  (cytoplasm)
   Genes: BNA4

2059. draw_prot_P38174
   47.5178 prot_pool -> prot_P38174  (cytoplasm)
   Genes: MAP2

2060. draw_prot_P38211
   50.7581 prot_pool -> prot_P38211  (cytoplasm)
   Genes: GPI18

2061. draw_prot_P38218
   19.9375 prot_pool -> prot_P38218  (cytoplasm)
   Genes: POA1

2062. ADP-ribose 1''-phosphate phosphatase (EC 3.1.3.84) (EC 3.2.2.-) ([Protein ADP-ribosylglutamate] hydrolase) (No1)
   pmet_r_4157 + 1.1871e-05 prot_P38218 -> phosphate + ADP-ribose  (cytoplasm)
   Genes: POA1

2063. ADP-ribose transport
   ADP-ribose [cytoplasm] -> ADP-ribose [nucleus]
   Note: NOTES: added after Gapfilling (PR #185); unknown transporter

2064. ADP-ribose transport (reversible)
   ADP-ribose [nucleus] -> ADP-ribose [cytoplasm]
   Note: NOTES: added after Gapfilling (PR #185); unknown transporter

2065. ADP-ribose pyrophosphatase (EC 3.6.1.13) (ADP-ribose diphosphatase) (ADP-ribose phosphohydrolase) (Adenosine diphosphoribose pyrophosphatase) (ADPR-PPase) (No1)
   H2O + ADP-ribose + 7.9365e-06 prot_Q01976 -> AMP + 2 H+ + D-ribofuranose 5-phosphate  (cytoplasm)
   Genes: YSA1

2066. ADP-ribose pyrophosphatase (EC 3.6.1.13) (ADP-ribose diphosphatase) (ADP-ribose phosphohydrolase) (Adenosine diphosphoribose pyrophosphatase) (ADPR-PPase) (reversible) (No1)
   AMP + 2 H+ + D-ribofuranose 5-phosphate + 3.5073e-05 prot_Q01976 -> H2O + ADP-ribose  (cytoplasm)
   Genes: YSA1

2067. ADP-ribose 1''-phosphate phosphatase (EC 3.1.3.84) (EC 3.2.2.-) ([Protein ADP-ribosylglutamate] hydrolase) (reversible) (arm)
   phosphate + ADP-ribose -> pmet_r_4157_REV  (cytoplasm)
   Genes: POA1 or PDL32

2068. ADP-ribose 1''-phosphate phosphatase (EC 3.1.3.84) (EC 3.2.2.-) ([Protein ADP-ribosylglutamate] hydrolase) (reversible) (No1)
   1.1871e-05 prot_P38218 + pmet_r_4157_REV -> H2O + ADP-D-ribose 1''-phosphate  (cytoplasm)
   Genes: POA1

2069. ADP-ribose 1''-phosphate phosphatase (EC 3.1.3.84) (EC 3.2.2.-) ([Protein ADP-ribosylglutamate] hydrolase) (arm)
   H2O + ADP-D-ribose 1''-phosphate -> pmet_r_4157  (cytoplasm)
   Genes: POA1 or PDL32

2070. ADP-ribose 1''-phosphate phosphatase (EC 3.1.3.84) (EC 3.2.2.-) ([Protein ADP-ribosylglutamate] hydrolase) (No2)
   pmet_r_4157 + 0.0099206 prot_Q04299 -> phosphate + ADP-ribose  (cytoplasm)
   Genes: PDL32

2071. ADP-ribose 1''-phosphate phosphatase (EC 3.1.3.84) (EC 3.2.2.-) ([Protein ADP-ribosylglutamate] hydrolase) (reversible) (No2)
   0.0099206 prot_Q04299 + pmet_r_4157_REV -> H2O + ADP-D-ribose 1''-phosphate  (cytoplasm)
   Genes: PDL32

2072. draw_prot_P38221
   51.8222 prot_pool -> prot_P38221  (cytoplasm)
   Genes: CDS1

2073. draw_prot_P38226
   45.5146 prot_pool -> prot_P38226  (cytoplasm)
   Genes: CST26

2074. lysoPI acyltransferase (1-18:0, 2-16:1), ER membrane (No1)
   stearoyl-CoA [endoplasmic reticulum membrane] + sn-2-acyl-1-lysophosphatidylinositol (16:1) [endoplasmic reticulum membrane] + 0.0047081 prot_P38226 [cytoplasm] -> CoA [endoplasmic reticulum membrane] + 1-phosphatidyl-1D-myo-inositol (1-18:0, 2-16:1) [endoplasmic reticulum membrane]
   Genes: CST26

2075. 1-phosphatidyl-1D-myo-inositol (1-18:0, 2-16:1) transport, ER membrane-Golgi membrane
   1-phosphatidyl-1D-myo-inositol (1-18:0, 2-16:1) [endoplasmic reticulum membrane] -> 1-phosphatidyl-1D-myo-inositol (1-18:0, 2-16:1) [Golgi membrane]

2076. 1-phosphatidyl-1D-myo-inositol (1-18:0, 2-16:1) transport, ER membrane-Golgi membrane (reversible)
   1-phosphatidyl-1D-myo-inositol (1-18:0, 2-16:1) [Golgi membrane] -> 1-phosphatidyl-1D-myo-inositol (1-18:0, 2-16:1) [endoplasmic reticulum membrane]

2077. 1-phosphatidyl-1D-myo-inositol (1-18:0, 2-16:1) transport, ER membrane-vacuolar membrane
   1-phosphatidyl-1D-myo-inositol (1-18:0, 2-16:1) [endoplasmic reticulum membrane] -> 1-phosphatidyl-1D-myo-inositol (1-18:0, 2-16:1) [vacuolar membrane]

2078. 1-phosphatidyl-1D-myo-inositol (1-18:0, 2-16:1) transport, ER membrane-vacuolar membrane (reversible)
   1-phosphatidyl-1D-myo-inositol (1-18:0, 2-16:1) [vacuolar membrane] -> 1-phosphatidyl-1D-myo-inositol (1-18:0, 2-16:1) [endoplasmic reticulum membrane]

2079. 1-phosphatidyl-1D-myo-inositol (1-18:0, 2-16:1) transport, ER membrane-cell envelope
   1-phosphatidyl-1D-myo-inositol (1-18:0, 2-16:1) [endoplasmic reticulum membrane] -> 1-phosphatidyl-1D-myo-inositol (1-18:0, 2-16:1) [cell envelope]

2080. 1-phosphatidyl-1D-myo-inositol (1-18:0, 2-16:1) transport, ER membrane-cell envelope (reversible)
   1-phosphatidyl-1D-myo-inositol (1-18:0, 2-16:1) [cell envelope] -> 1-phosphatidyl-1D-myo-inositol (1-18:0, 2-16:1) [endoplasmic reticulum membrane]

2081. 1-phosphatidyl-1D-myo-inositol (1-18:0, 2-16:1) transport, ER membrane-nucleus
   1-phosphatidyl-1D-myo-inositol (1-18:0, 2-16:1) [endoplasmic reticulum membrane] -> 1-phosphatidyl-1D-myo-inositol (1-18:0, 2-16:1) [nucleus]

2082. 1-phosphatidyl-1D-myo-inositol (1-18:0, 2-16:1) transport, ER membrane-nucleus (reversible)
   1-phosphatidyl-1D-myo-inositol (1-18:0, 2-16:1) [nucleus] -> 1-phosphatidyl-1D-myo-inositol (1-18:0, 2-16:1) [endoplasmic reticulum membrane]

2083. 1-phosphatidyl-1D-myo-inositol (1-18:0, 2-16:1) transport, cytoplasm-ER membrane (reversible)
   1-phosphatidyl-1D-myo-inositol (1-18:0, 2-16:1) [endoplasmic reticulum membrane] -> 1-phosphatidyl-1D-myo-inositol (1-18:0, 2-16:1) [cytoplasm]

2084. 1-phosphatidyl-1D-myo-inositol (1-18:0, 2-16:1) [cytoplasm] SLIME rxn
   1-phosphatidyl-1D-myo-inositol (1-18:0, 2-16:1) -> 0.837082 1-phosphatidyl-1D-myo-inositol backbone + 0.254413 C16:1 chain + 0.284483 C18:0 chain  (cytoplasm)
   Note: NOTES: pseudo-reaction part of the SLIMEr formalism (PR #112); units in mg/gDWh

2085. lipid backbone pseudoreaction
   0.00631964 1-phosphatidyl-1D-myo-inositol backbone + 0.0243107 ergosterol + 0.00622407 ergosterol ester backbone + 0.00135359 fatty acid backbone + 0.00544215 phosphatidyl-L-serine backbone + 0.0235792 phosphatidylcholine backbone + 0.00633701 phosphatidylethanolamine backbone + 0.00627098 triglyceride backbone -> lipid backbone  (cytoplasm)
   Note: NOTES: pseudo-reaction part of the SLIMEr formalism (PR #112); units in mg/gDWh

2086. 1-phosphatidyl-1D-myo-inositol (1-18:0, 2-16:1) transport, cytoplasm-ER membrane
   1-phosphatidyl-1D-myo-inositol (1-18:0, 2-16:1) [cytoplasm] -> 1-phosphatidyl-1D-myo-inositol (1-18:0, 2-16:1) [endoplasmic reticulum membrane]

2087. lysoPI acyltransferase (1-18:0, 2-16:1), ER membrane (reversible) (No1)
   CoA [endoplasmic reticulum membrane] + 1-phosphatidyl-1D-myo-inositol (1-18:0, 2-16:1) [endoplasmic reticulum membrane] + 5.3112e-05 prot_P38226 [cytoplasm] -> stearoyl-CoA [endoplasmic reticulum membrane] + sn-2-acyl-1-lysophosphatidylinositol (16:1) [endoplasmic reticulum membrane]
   Genes: CST26

2088. stearoyl-CoA transport, cytoplasm-ER membrane (reversible)
   stearoyl-CoA [endoplasmic reticulum membrane] -> stearoyl-CoA [cytoplasm]

2089. stearoyl-CoA transport, cytoplasm-ER membrane
   stearoyl-CoA [cytoplasm] -> stearoyl-CoA [endoplasmic reticulum membrane]

2090. lysoPI acyltransferase (1-18:0, 2-18:1), ER membrane (No1)
   stearoyl-CoA [endoplasmic reticulum membrane] + sn-2-acyl-1-lysophosphatidylinositol (18:1) [endoplasmic reticulum membrane] + 0.0047081 prot_P38226 [cytoplasm] -> CoA [endoplasmic reticulum membrane] + 1-phosphatidyl-1D-myo-inositol (1-18:0, 2-18:1) [endoplasmic reticulum membrane]
   Genes: CST26

2091. 1-phosphatidyl-1D-myo-inositol (1-18:0, 2-18:1) transport, ER membrane-Golgi membrane
   1-phosphatidyl-1D-myo-inositol (1-18:0, 2-18:1) [endoplasmic reticulum membrane] -> 1-phosphatidyl-1D-myo-inositol (1-18:0, 2-18:1) [Golgi membrane]

2092. 1-phosphatidyl-1D-myo-inositol (1-18:0, 2-18:1) transport, ER membrane-Golgi membrane (reversible)
   1-phosphatidyl-1D-myo-inositol (1-18:0, 2-18:1) [Golgi membrane] -> 1-phosphatidyl-1D-myo-inositol (1-18:0, 2-18:1) [endoplasmic reticulum membrane]

2093. 1-phosphatidyl-1D-myo-inositol (1-18:0, 2-18:1) transport, ER membrane-vacuolar membrane
   1-phosphatidyl-1D-myo-inositol (1-18:0, 2-18:1) [endoplasmic reticulum membrane] -> 1-phosphatidyl-1D-myo-inositol (1-18:0, 2-18:1) [vacuolar membrane]

2094. 1-phosphatidyl-1D-myo-inositol (1-18:0, 2-18:1) transport, ER membrane-vacuolar membrane (reversible)
   1-phosphatidyl-1D-myo-inositol (1-18:0, 2-18:1) [vacuolar membrane] -> 1-phosphatidyl-1D-myo-inositol (1-18:0, 2-18:1) [endoplasmic reticulum membrane]

2095. 1-phosphatidyl-1D-myo-inositol (1-18:0, 2-18:1) transport, ER membrane-cell envelope
   1-phosphatidyl-1D-myo-inositol (1-18:0, 2-18:1) [endoplasmic reticulum membrane] -> 1-phosphatidyl-1D-myo-inositol (1-18:0, 2-18:1) [cell envelope]

2096. 1-phosphatidyl-1D-myo-inositol (1-18:0, 2-18:1) transport, ER membrane-cell envelope (reversible)
   1-phosphatidyl-1D-myo-inositol (1-18:0, 2-18:1) [cell envelope] -> 1-phosphatidyl-1D-myo-inositol (1-18:0, 2-18:1) [endoplasmic reticulum membrane]

2097. 1-phosphatidyl-1D-myo-inositol (1-18:0, 2-18:1) transport, ER membrane-nucleus
   1-phosphatidyl-1D-myo-inositol (1-18:0, 2-18:1) [endoplasmic reticulum membrane] -> 1-phosphatidyl-1D-myo-inositol (1-18:0, 2-18:1) [nucleus]

2098. 1-phosphatidyl-1D-myo-inositol (1-18:0, 2-18:1) transport, ER membrane-nucleus (reversible)
   1-phosphatidyl-1D-myo-inositol (1-18:0, 2-18:1) [nucleus] -> 1-phosphatidyl-1D-myo-inositol (1-18:0, 2-18:1) [endoplasmic reticulum membrane]

2099. 1-phosphatidyl-1D-myo-inositol (1-18:0, 2-18:1) transport, cytoplasm-ER membrane (reversible)
   1-phosphatidyl-1D-myo-inositol (1-18:0, 2-18:1) [endoplasmic reticulum membrane] -> 1-phosphatidyl-1D-myo-inositol (1-18:0, 2-18:1) [cytoplasm]

2100. 1-phosphatidyl-1D-myo-inositol (1-18:0, 2-18:1) [cytoplasm] SLIME rxn
   1-phosphatidyl-1D-myo-inositol (1-18:0, 2-18:1) -> 0.865136 1-phosphatidyl-1D-myo-inositol backbone + 0.284483 C18:0 chain + 0.282467 C18:1 chain  (cytoplasm)
   Note: NOTES: pseudo-reaction part of the SLIMEr formalism (PR #112); units in mg/gDWh

2101. 1-phosphatidyl-1D-myo-inositol (1-18:0, 2-18:1) transport, cytoplasm-ER membrane
   1-phosphatidyl-1D-myo-inositol (1-18:0, 2-18:1) [cytoplasm] -> 1-phosphatidyl-1D-myo-inositol (1-18:0, 2-18:1) [endoplasmic reticulum membrane]

2102. lysoPI acyltransferase (1-18:0, 2-18:1), ER membrane (reversible) (No1)
   CoA [endoplasmic reticulum membrane] + 1-phosphatidyl-1D-myo-inositol (1-18:0, 2-18:1) [endoplasmic reticulum membrane] + 5.3112e-05 prot_P38226 [cytoplasm] -> stearoyl-CoA [endoplasmic reticulum membrane] + sn-2-acyl-1-lysophosphatidylinositol (18:1) [endoplasmic reticulum membrane]
   Genes: CST26

2103. sn-2-acyl-1-lysophosphatidylinositol (18:1) [endoplasmic reticulum membrane] SLIME rxn
   sn-2-acyl-1-lysophosphatidylinositol (18:1) [endoplasmic reticulum membrane] -> 0.592621 sn-2-acyl-1-lysophosphatidylinositol backbone [endoplasmic reticulum membrane] + 0.282467 C18:1 chain [cytoplasm]
   Note: NOTES: pseudo-reaction part of the SLIMEr formalism (PR #112); units in mg/gDWh

2104. sn-2-acyl-1-lysophosphatidylinositol transport
   sn-2-acyl-1-lysophosphatidylinositol backbone [endoplasmic reticulum membrane] -> sn-2-acyl-1-lysophosphatidylinositol backbone [cytoplasm]
   Note: NOTES: pseudo-reaction part of the SLIMEr formalism (PR #112); units in mg/gDWh

2105. IPC synthase (PI (1-18:0, 2-18:1) ceramide-3 (C24)) (No1)
   ceramide-3 (C24) [Golgi] + 1-phosphatidyl-1D-myo-inositol (1-18:0, 2-18:1) [Golgi membrane] + 2.8144e-07 prot_P36107 [cytoplasm] + 2.8144e-07 prot_Q06346 [cytoplasm] -> inositol-P-ceramide C (C24) [Golgi] + diglyceride (1-18:0, 2-18:1) [Golgi membrane]
   Genes: KEI1 and AUR1

2106. IPC synthase (PI (1-18:0, 2-18:1) ceramide-3 (C26)) (No1)
   ceramide-3 (C26) [Golgi] + 1-phosphatidyl-1D-myo-inositol (1-18:0, 2-18:1) [Golgi membrane] + 2.8144e-07 prot_P36107 [cytoplasm] + 2.8144e-07 prot_Q06346 [cytoplasm] -> inositol-P-ceramide C (C26) [Golgi] + diglyceride (1-18:0, 2-18:1) [Golgi membrane]
   Genes: KEI1 and AUR1

2107. inositol-P-ceramide C (C26) [Golgi] SLIME rxn
   inositol-P-ceramide C (C26) [Golgi] -> 0.954317 inositol-P-ceramide backbone [Golgi] + 0.284483 C18:0 chain [cytoplasm] + 0.396698 C26:0 chain [cytoplasm]
   Note: NOTES: pseudo-reaction part of the SLIMEr formalism (PR #112); units in mg/gDWh

2108. IPC transport
   inositol-P-ceramide C (C26) [Golgi] -> inositol-P-ceramide C (C26) [endoplasmic reticulum]

2109. IPC transport (reversible)
   inositol-P-ceramide C (C26) [endoplasmic reticulum] -> inositol-P-ceramide C (C26) [Golgi]

2110. IPC synthase (PI (1-18:0, 2-18:1) ceramide-4 (C24)) (No1)
   ceramide-4 (C24) [Golgi] + 1-phosphatidyl-1D-myo-inositol (1-18:0, 2-18:1) [Golgi membrane] + 2.8144e-07 prot_P36107 [cytoplasm] + 2.8144e-07 prot_Q06346 [cytoplasm] -> inositol-P-ceramide D (C24) [Golgi] + diglyceride (1-18:0, 2-18:1) [Golgi membrane]
   Genes: KEI1 and AUR1

2111. inositol-P-ceramide D (C24) [Golgi] SLIME rxn
   inositol-P-ceramide D (C24) [Golgi] -> 0.942262 inositol-P-ceramide backbone [Golgi] + 0.284483 C18:0 chain [cytoplasm] + 0.368644 C24:0 chain [cytoplasm]
   Note: NOTES: pseudo-reaction part of the SLIMEr formalism (PR #112); units in mg/gDWh

2112. IPC transport
   inositol-P-ceramide D (C24) [Golgi] -> inositol-P-ceramide D (C24) [endoplasmic reticulum]

2113. IPC transport (reversible)
   inositol-P-ceramide D (C24) [endoplasmic reticulum] -> inositol-P-ceramide D (C24) [Golgi]

2114. IPC synthase (PI (1-18:0, 2-18:1) ceramide-4 (C26)) (No1)
   ceramide-4 (C26) [Golgi] + 1-phosphatidyl-1D-myo-inositol (1-18:0, 2-18:1) [Golgi membrane] + 2.8144e-07 prot_P36107 [cytoplasm] + 2.8144e-07 prot_Q06346 [cytoplasm] -> inositol-P-ceramide D (C26) [Golgi] + diglyceride (1-18:0, 2-18:1) [Golgi membrane]
   Genes: KEI1 and AUR1

2115. inositol-P-ceramide D (C26) [Golgi] SLIME rxn
   inositol-P-ceramide D (C26) [Golgi] -> 0.970316 inositol-P-ceramide backbone [Golgi] + 0.284483 C18:0 chain [cytoplasm] + 0.396698 C26:0 chain [cytoplasm]
   Note: NOTES: pseudo-reaction part of the SLIMEr formalism (PR #112); units in mg/gDWh

2116. IPC transport
   inositol-P-ceramide D (C26) [Golgi] -> inositol-P-ceramide D (C26) [endoplasmic reticulum]

2117. IPC transport (reversible)
   inositol-P-ceramide D (C26) [endoplasmic reticulum] -> inositol-P-ceramide D (C26) [Golgi]

2118. stearoyl-CoA transport, cytoplasm-lipid particle
   stearoyl-CoA [cytoplasm] -> stearoyl-CoA [lipid particle]

2119. stearoyl-CoA transport, cytoplasm-lipid particle (reversible)
   stearoyl-CoA [lipid particle] -> stearoyl-CoA [cytoplasm]

2120. sn-2-acyl-1-lysophosphatidylinositol (16:1) [endoplasmic reticulum membrane] SLIME rxn
   sn-2-acyl-1-lysophosphatidylinositol (16:1) [endoplasmic reticulum membrane] -> 0.564567 sn-2-acyl-1-lysophosphatidylinositol backbone [endoplasmic reticulum membrane] + 0.254413 C16:1 chain [cytoplasm]
   Note: NOTES: pseudo-reaction part of the SLIMEr formalism (PR #112); units in mg/gDWh

2121. IPC synthase (PI (1-18:0, 2-16:1) ceramide-3 (C24)) (No1)
   ceramide-3 (C24) [Golgi] + 1-phosphatidyl-1D-myo-inositol (1-18:0, 2-16:1) [Golgi membrane] + 2.8144e-07 prot_P36107 [cytoplasm] + 2.8144e-07 prot_Q06346 [cytoplasm] -> inositol-P-ceramide C (C24) [Golgi] + diglyceride (1-18:0, 2-16:1) [Golgi membrane]
   Genes: KEI1 and AUR1

2122. IPC synthase (PI (1-18:0, 2-16:1) ceramide-3 (C26)) (No1)
   ceramide-3 (C26) [Golgi] + 1-phosphatidyl-1D-myo-inositol (1-18:0, 2-16:1) [Golgi membrane] + 2.8144e-07 prot_P36107 [cytoplasm] + 2.8144e-07 prot_Q06346 [cytoplasm] -> inositol-P-ceramide C (C26) [Golgi] + diglyceride (1-18:0, 2-16:1) [Golgi membrane]
   Genes: KEI1 and AUR1

2123. IPC synthase (PI (1-18:0, 2-16:1) ceramide-4 (C24)) (No1)
   ceramide-4 (C24) [Golgi] + 1-phosphatidyl-1D-myo-inositol (1-18:0, 2-16:1) [Golgi membrane] + 2.8144e-07 prot_P36107 [cytoplasm] + 2.8144e-07 prot_Q06346 [cytoplasm] -> inositol-P-ceramide D (C24) [Golgi] + diglyceride (1-18:0, 2-16:1) [Golgi membrane]
   Genes: KEI1 and AUR1

2124. IPC synthase (PI (1-18:0, 2-16:1) ceramide-4 (C26)) (No1)
   ceramide-4 (C26) [Golgi] + 1-phosphatidyl-1D-myo-inositol (1-18:0, 2-16:1) [Golgi membrane] + 2.8144e-07 prot_P36107 [cytoplasm] + 2.8144e-07 prot_Q06346 [cytoplasm] -> inositol-P-ceramide D (C26) [Golgi] + diglyceride (1-18:0, 2-16:1) [Golgi membrane]
   Genes: KEI1 and AUR1

2125. draw_prot_P38230
   37.0181 prot_pool -> prot_P38230  (cytoplasm)
   Genes: ZTA1

2126. draw_prot_P38242
   27.0349 prot_pool -> prot_P38242  (cytoplasm)
   Genes: ALG14

2127. draw_prot_P38286
   38.7077 prot_pool -> prot_P38286  (cytoplasm)
   Genes: IFA38

2128. draw_prot_P38287
   44.3814 prot_pool -> prot_P38287  (cytoplasm)
   Genes: CSH1

2129. draw_prot_P38295
   51.2547 prot_pool -> prot_P38295  (cytoplasm)
   Genes: EHT1

2130. draw_prot_P38298
   36.4192 prot_pool -> prot_P38298  (cytoplasm)
   Genes: YPC1

2131. draw_prot_P38342
   35.9721 prot_pool -> prot_P38342  (cytoplasm)
   Genes: TSC10

2132. draw_prot_P38360
   131.874 prot_pool -> prot_P38360  (cytoplasm)
   Genes: PCA1

2133. P-type cation-transporting ATPase (EC 3.6.3.3) (Cadmium resistance protein 2) (Cadmium-translocating P-type ATPase) (Cd(2+)-exporting ATPase) (No1)
   ATP [cytoplasm] + H2O [cytoplasm] + cadmium(2+) [cytoplasm] + 1.1111e-05 prot_P38360 [cytoplasm] -> ADP [cytoplasm] + H+ [cytoplasm] + phosphate [cytoplasm] + cadmium(2+) [extracellular]
   Genes: PCA1

2134. draw_prot_P38426
   118.834 prot_pool -> prot_P38426  (cytoplasm)
   Genes: TPS3

2135. draw_prot_P38427
   123.017 prot_pool -> prot_P38427  (cytoplasm)
   Genes: TSL1

2136. draw_prot_P38604
   83.4594 prot_pool -> prot_P38604  (cytoplasm)
   Genes: ERG7

2137. draw_prot_P38620
   34.7647 prot_pool -> prot_P38620  (cytoplasm)
   Genes: PRS2

2138. draw_prot_P38625
   58.4815 prot_pool -> prot_P38625  (cytoplasm)
   Genes: GUA1

2139. draw_prot_P38626
   31.4936 prot_pool -> prot_P38626  (cytoplasm)
   Genes: CBR1

2140. NADH:ferricytochrome-b5 oxidoreductase (No1)
   pmet_r_4196 [endoplasmic reticulum membrane] + 2.5253e-07 prot_P38626 [cytoplasm] -> H+ [endoplasmic reticulum membrane] + 2 Ferrocytochrome b5 [endoplasmic reticulum membrane]
   Genes: CBR1

2141. NADH:ferricytochrome-b5 oxidoreductase (reversible) (arm)
   H+ + 2 Ferrocytochrome b5 -> pmet_r_4196_REV  (endoplasmic reticulum membrane)
   Genes: CBR1 or PGA3

2142. NADH:ferricytochrome-b5 oxidoreductase (reversible) (No1)
   9.2593e-07 prot_P38626 [cytoplasm] + pmet_r_4196_REV [endoplasmic reticulum membrane] -> NADH [endoplasmic reticulum membrane] + 2 Ferricytochrome b5 [endoplasmic reticulum membrane]
   Genes: CBR1

2143. NADH:ferricytochrome-b5 oxidoreductase (arm)
   NADH + 2 Ferricytochrome b5 -> pmet_r_4196  (endoplasmic reticulum membrane)
   Genes: CBR1 or PGA3

2144. NADH:ferricytochrome-b5 oxidoreductase (No2)
   pmet_r_4196 [endoplasmic reticulum membrane] + 2.5253e-07 prot_Q12746 [cytoplasm] -> H+ [endoplasmic reticulum membrane] + 2 Ferrocytochrome b5 [endoplasmic reticulum membrane]
   Genes: PGA3

2145. NADH:ferricytochrome-b5 oxidoreductase (reversible) (No2)
   9.2593e-07 prot_Q12746 [cytoplasm] + pmet_r_4196_REV [endoplasmic reticulum membrane] -> NADH [endoplasmic reticulum membrane] + 2 Ferricytochrome b5 [endoplasmic reticulum membrane]
   Genes: PGA3

2146. draw_prot_P38627
   64.5099 prot_pool -> prot_P38627  (cytoplasm)
   Genes: URA8

2147. draw_prot_P38628
   62.066 prot_pool -> prot_P38628  (cytoplasm)
   Genes: PCM1

2148. draw_prot_P38631
   214.849 prot_pool -> prot_P38631  (cytoplasm)
   Genes: FKS1

2149. draw_prot_P38635
   38.5814 prot_pool -> prot_P38635  (cytoplasm)
   Genes: HIS2

2150. draw_prot_P38689
   35.1235 prot_pool -> prot_P38689  (cytoplasm)
   Genes: PRS3

2151. draw_prot_P38693
   52.699 prot_pool -> prot_P38693  (cytoplasm)
   Genes: PHO12

2152. draw_prot_P38697
   56.5294 prot_pool -> prot_P38697  (cytoplasm)
   Genes: IMD2

2153. draw_prot_P38698
   45.0509 prot_pool -> prot_P38698  (cytoplasm)
   Genes: PPX1

2154. Triphosphate phosphohydrolase (No1)
   8.0283e-05 prot_P38698 + pmet_r_4403 -> diphosphate + phosphate  (cytoplasm)
   Genes: PPX1

2155. draw_prot_P38703
   48.4539 prot_pool -> prot_P38703  (cytoplasm)
   Genes: LAG1

2156. draw_prot_P38705
   50.3895 prot_pool -> prot_P38705  (cytoplasm)
   Genes: DIA4

2157. draw_prot_P38707
   62.2061 prot_pool -> prot_P38707  (cytoplasm)
   Genes: DED81

2158. draw_prot_P38708
   77.3853 prot_pool -> prot_P38708  (cytoplasm)
   Genes: YHR020W

2159. draw_prot_P38709
   55.9996 prot_pool -> prot_P38709  (cytoplasm)
   Genes: YHL012W

2160. draw_prot_P38710
   32.8228 prot_pool -> prot_P38710  (cytoplasm)
   Genes: INM1

2161. draw_prot_P38714
   73.6933 prot_pool -> prot_P38714  (cytoplasm)
   Genes: MSR1

2162. draw_prot_P38715
   37.1183 prot_pool -> prot_P38715  (cytoplasm)
   Genes: GRE3

2163. draw_prot_P38720
   53.5427 prot_pool -> prot_P38720  (cytoplasm)
   Genes: GND1